Virion - Hepatitis viruses - Psilocybe cubensis (magic mushroom)
KEGG pathway pcub03272
Organism: Psilocybe cubensis (magic mushroom) (Eukaryotes > Fungi > Basidiomycetes > Agaricomycetes)
Genes are placed on KEGG's reference pathway by orthology. The organism may not use every step.
Only part of this genome's gene assignments is listed here.
Class: Genetic Information Processing > Information processing in viruses

## Genes
JR316_0004876: Vacuolar protein-sorting-associated protein 46 [K12197]
